A KEGG organism pathway
Organism: Moraxella nasicaprae (Prokaryotes > Bacteria > other Gammaproteobacteria > Moraxella)
Derived from the reference map by orthology, which does not show that the pathway is active here.

Reactions
* Propenoyl-CoA <=> 3-Hydroxypropionyl-CoA. 3-Hydroxypropionyl-CoA <=> Propenoyl-CoA + H2O (R03045, EC 4.2.1.17). Catalysed by 3-hydroxyacyl-CoA dehydrogenase / enoyl-CoA hydratase / 3-hydroxybutyryl-CoA epimerase / enoyl-CoA isomerase: fadB (LU297_05835).
* (Z)-But-2-ene-1,2,3-tricarboxylate <=> (2S,3R)-3-Hydroxybutane-1,2,3-tricarboxylate. (2S,3R)-3-Hydroxybutane-1,2,3-tricarboxylate <=> (Z)-But-2-ene-1,2,3-tricarboxylate + H2O (R04425, EC 4.2.1.99). Catalysed by aconitate hydratase 2 / 2-methylisocitrate dehydratase: LU297_07185.
* (2S,3R)-3-Hydroxybutane-1,2,3-tricarboxylate <=> Succinate. (2S,3R)-3-Hydroxybutane-1,2,3-tricarboxylate <=> Pyruvate + Succinate (R00409, EC 4.1.3.30). Catalysed by isocitrate/methylisocitrate lyase: LU297_06400.
* Enzyme N6-(dihydrolipoyl)lysine => Enzyme N6-(lipoyl)lysine. Enzyme N6-(dihydrolipoyl)lysine + NAD+ <=> Enzyme N6-(lipoyl)lysine + NADH + H+ (R07618, EC 1.8.1.4). Catalysed by dihydrolipoyl dehydrogenase: lpdA (LU297_05790).
* Propanoate <=> Propanoyl phosphate. ATP + Propanoate <=> ADP + Propanoyl phosphate (R01353, EC 2.7.2.1). Catalysed by acetate kinase: LU297_03155.
* Acetyl-CoA => Malonyl-CoA. ATP + Acetyl-CoA + HCO3- <=> ADP + Orthophosphate + Malonyl-CoA (R00742, EC 6.4.1.2). Catalysed by acetyl-CoA carboxylase, biotin carboxylase subunit: accC (LU297_00005); acetyl-CoA carboxylase carboxyl transferase subunit alpha: LU297_03665; acetyl-CoA carboxylase carboxyl transferase subunit beta: accD (LU297_01835); acetyl-CoA carboxylase biotin carboxyl carrier protein: accB (LU297_10005).

Compounds on the reference map, across all species
Acetyl-CoA; Succinate; Thiamin diphosphate; Malonyl-CoA; Succinyl-CoA; beta-Alanine; Propanoyl-CoA; 2-Oxobutanoate; Glycerone phosphate; Propanoate; (S)-Lactate; 3-Oxopropanoate; (S)-Lactaldehyde; Propanal; Acrylic acid; Methylglyoxal; Propane-1,2-diol; (S)-Methylmalonyl-CoA; Propynoate; Lactoyl-CoA; Propenoyl-CoA; 3-Hydroxypropanoate; (R)-Methylmalonyl-CoA; Methylmalonate; 2-Methylcitrate; beta-Alanyl-CoA; Propanoyl phosphate; (Z)-But-2-ene-1,2,3-tricarboxylate; (2S,3R)-3-Hydroxybutane-1,2,3-tricarboxylate; Hydroxyacetone; 3-Hydroxypropionyl-CoA; Propane-1-ol; Propionyladenylate; 2-Hydroxybutanoic acid; 3-Oxopropionyl-CoA; (S)-Methylmalonate semialdehyde; Enzyme N6-(lipoyl)lysine; Enzyme N6-(dihydrolipoyl)lysine; 2-(alpha-Hydroxypropyl)thiamine diphosphate; Enzyme N6-(S-propyldihydrolipoyl)lysine; 2-Methyl-trans-aconitate

The pathway described above: Propanoate metabolism - Moraxella nasicaprae
KEGG pathway mnc00640
Class: Metabolism > Carbohydrate metabolism

Related pathways
* Glycolysis / Gluconeogenesis; Citrate cycle (TCA cycle); Glycine, serine and threonine metabolism; Cysteine and methionine metabolism; Valine, leucine and isoleucine degradation; beta-Alanine metabolism; Pyruvate metabolism; C5-Branched dibasic acid metabolism; Pantothenate and CoA biosynthesis
